Organism: Phyllostachys edulis
Source: MapMan bin assignment (PLAZA 5.0)

Genes assigned to this bin (2):
- PH02Gene12880
- PH02Gene45199

MapMan bin: Chromatin organisation > post-translational histone modification > histone acetylation > NuA4 histone acetyltransferase complex > module shared with NuA4/SWR1 complexes > recruitment factor component SWC4
Identifier: 12.3.1.1.5.3
Parent bin: Chromatin organisation > post-translational histone modification > histone acetylation > NuA4 histone acetyltransferase complex > module shared with NuA4/SWR1 complexes
